Organism: Gilliamella intestini. Proteins placed by automatic annotation (unreviewed entries).

Sub-pathway: GMP from XMP (L-Gln route)
Step 1 of 1: GMP synthase (glutamine-hydrolyzing) (EC 6.3.5.2). Genes: guaA (GA0061080_10234, A0A1C4BNT8)
  XMP + L-glutamine + ATP + H2O = GMP + L-glutamate + AMP + diphosphate + 2 H(+) [RHEA:11680]

Pathway: GMP biosynthesis (purine metabolism) in Gilliamella intestini.
